Reactions with no subsystem in Brevibacterium yomogidense B Co 03 10
Subsystem of EMBL GEMs Brevibacterium yomogidense B Co 03 10, a genome-scale metabolic model of Brevibacterium yomogidense B Co 03 10. It holds 16 reactions and 11 genes.

1. Arsenate reductase (thioredoxin), EC 1.20.4.4
   Arsenate + Reduced thioredoxin => Arsenite + H2O + Oxidized thioredoxin  (cytosol)
   Genes: WP_087007825.1

2. 4 carboxymuconolactone decarboxylase, EC 4.1.1.44
   4-Carboxymuconolactone => CO2 + H+ + 5-Oxo-4,5-dihydrofuran-2-acetate  (cytosol)
   Genes: WP_087005060.1

3. Cystathionine b synthase
   L-Homocysteine + L-Serine => H2O + L Cystathionine  (cytosol)

4. Cystathionine g lyase
   H2O + L Cystathionine => 2-Oxobutanoate + L-Cysteine + Ammonium  (cytosol)
   Genes: WP_087005570.1

5. Biomass reaction
   0.000215957 10-Formyltetrahydrofolate + 0.497466 L-Alanine + 0.000215957 S-Adenosyl-L-methionine + 0.286451 L-Arginine + 0.233442 L-Asparagine + 0.233442 L-Aspartate + 52.4155 ATP + 0.00504062 Calcium + 0.00504062 Chloride + 0.000557809 CoA + 9.68419e-05 Co2+ + 0.129292 CTP + 0.000686609 Cu2+ + 0.0886878 L-Cysteine + 0.0253397 DATP + 0.0261638 DCTP + 0.0261638 DGTP + 0.0253397 DTTP + 0.000215957 FAD + 0.00650293 Fe2+ + 0.00756142 Fe3+ + 0.254849 L-Glutamine + 0.254849 L-Glutamate + 0.59329 Glycine + 0.208303 GTP + 47.0666 H2O + 0.0917461 L-Histidine + 0.281354 L-Isoleucine + 0.189029 Potassium + 0.436303 L-Leucine + 0.332324 L-Lysine + 0.148832 L-Methionine + 0.00840103 Magnesium + 0.000215957 5,10-Methylenetetrahydrofolate + 0.000669178 Mn2+ + 9.68419e-05 Menaquinol 8 + 0.00177318 NAD+ + 0.000432883 NADP+ + 0.179414 L-Phenylalanine + 0.214074 L-Proline + 0.000215957 Pyridoxal 5'-phosphate + 0.000215957 Riboflavin + 0.208977 L-Serine + 0.004201 Sulfate + 0.000215957 5,6,7,8-Tetrahydrofolate + 0.000215957 Thiamine diphosphate + 0.245675 L-Threonine + 0.0550478 L-Tryptophan + 0.133541 L-Tyrosine + 0.0968419 Undecaprenyl-diphospho-N-acetylmuramoyl-(N-acetylglucosamine)-L-ala-D-glu-meso-2,6-diaminopimeloyl-D-ala-D-ala + 0.139553 UTP + 0.409798 L-Valine + 0.000330231 Zinc => 52.2462 ADP + 52.2462 H+ + 52.242 Phosphate + 0.749462 Diphosphate  (cytosol)

6. 3 hydroxyacyl CoA dehydratase  3 hydroxydodecanoyl CoA
   (S)-3-Hydroxydodecanoyl-CoA <=> H2O + Trans Dodec 2 enoyl CoA  (cytosol)
   Genes: WP_087008665.1 or WP_087009156.1

7. Acetohydroxy acid isomeroreductase, EC 1.1.1.86
   (S)-2-Acetolactate + H+ + NADPH => (R)-2,3-Dihydroxy-3-methylbutanoate + NADP+  (cytosol)
   Genes: WP_087008078.1

8. 3-ketoacyl-CoA thiolase, EC 2.3.1.9
   3-Oxohexanoyl-CoA + CoA => Acetyl-CoA + Butanoyl-CoA  (cytosol)
   Genes: WP_087003129.1 or WP_087006581.1

9. 3-ketoacyl-CoA thiolase, EC 2.3.1.9
   3-Oxooctanoyl-CoA + CoA => Acetyl-CoA + Hexanoyl-CoA (n-C6:0CoA)  (cytosol)
   Genes: WP_087003129.1 or WP_087006581.1

10. 3-ketoacyl-CoA thiolase, EC 2.3.1.9
   3-Oxodecanoyl-CoA + CoA => Acetyl-CoA + Octanoyl-CoA (n-C8:0CoA)  (cytosol)
   Genes: WP_087003129.1 or WP_087006581.1

11. 3-ketoacyl-CoA thiolase, EC 2.3.1.9
   3-Oxododecanoyl-CoA + CoA => Acetyl-CoA + Decanoyl-CoA (n-C10:0CoA)  (cytosol)
   Genes: WP_087003129.1 or WP_087006581.1

12. 3-ketoacyl-CoA thiolase, EC 2.3.1.9
   3-Oxotetradecanoyl-CoA + CoA => Acetyl-CoA + Dodecanoyl-CoA (n-C12:0CoA)  (cytosol)
   Genes: WP_087003129.1 or WP_087006581.1

13. 3-ketoacyl-CoA thiolase, EC 2.3.1.9
   3-Oxohexadecanoyl-CoA + CoA => Acetyl-CoA + Tetradecanoyl-CoA (n-C14:0CoA)  (cytosol)
   Genes: WP_087003129.1 or WP_087006581.1

14. Nicotinate phosphoribosyltransferase
   Nicotinate D-ribonucleotide + Diphosphate <=> H+ + Nicotinate + 5-Phospho-alpha-D-ribose 1-diphosphate  (cytosol)
   Genes: WP_087009315.1

15. Phosphoglycerate mutase, EC 5.4.2.12
   3-Phospho-D-glycerate <=> D-Glycerate 2-phosphate  (cytosol)
   Genes: WP_087006079.1

16. PPGKr, EC 3.1.3.9
   D-Glucose 6-phosphate + H2O => D-Glucose + Phosphate  (cytosol)
   Genes: WP_087005789.1

Genes: WP_087007825.1, WP_087005060.1, WP_087005570.1, WP_087008665.1, WP_087009156.1, WP_087008078.1, WP_087003129.1, WP_087006581.1, WP_087009315.1, WP_087006079.1, WP_087005789.1